Coenzyme A biosynthesis in Tetragenococcus halophilus subsp. halophilus

Class: Cofactor biosynthesis. Proteins placed by automatic annotation (unreviewed entries).

Sub-pathway: CoA from (R)-pantothenate
Step 1 of 5: pantothenate kinase (EC 2.7.1.33). Genes: coaA (TEHN7118_0817, A0A2H6DYS3)
  (R)-pantothenate + ATP = (R)-4'-phosphopantothenate + ADP + H(+) [RHEA:16373]
Step 4 of 5: pantetheine-phosphate adenylyltransferase (EC 2.7.7.3). Genes: coaD (TEHN7118_1864, A0A2H6CVP4)
  (R)-4'-phosphopantetheine + ATP + H(+) = 3'-dephospho-CoA + diphosphate [RHEA:19801]
Step 5 of 5: dephospho-CoA kinase (EC 2.7.1.24). Genes: coaE (TEHN7118_1876, A0A2H6CVS1)
  3'-dephospho-CoA + ATP = ADP + CoA + H(+) [RHEA:18245]
